Cationic antimicrobial peptide (CAMP) resistance - Corynebacterium ihumii
KEGG pathway cihu01503
Organism: Corynebacterium ihumii (Prokaryotes > Bacteria > Actinomycetota > Corynebacterium)
The steps and any description are KEGG's general ones. This genome's genes are matched to them by orthology.
Class: Human Diseases > Drug resistance: antimicrobial

Genes
* lytC (CIHUM_10950): N-acetylmuramoyl-L-alanine amidase LytC precursor [K01448; EC 3.5.1.28]
* ppiA (CIHUM_00145): Peptidyl-prolyl cis-trans isomerase A [K03767; EC 5.2.1.8]
